L-phenylalanine biosynthesis in Juglans regia

Class: Amino-acid biosynthesis. Proteins placed by automatic annotation (unreviewed entries).

Sub-pathway: L-phenylalanine from L-arogenate
Step 1 of 1: arogenate dehydratase (EC 4.2.1.91). Genes: LOC108985689 (A0A2I4E2K6), LOC109000681 (A0A2I4FNE9), LOC109011772 (A0A2I4GXK0)
  L-arogenate + H(+) = L-phenylalanine + CO2 + H2O [RHEA:12536]

Sub-pathway: phenylpyruvate from prephenate
Step 1 of 1: prephenate dehydratase (EC 4.2.1.51); arogenate dehydratase (EC 4.2.1.91). Genes: LOC108985689 (A0A2I4E2J5), LOC108989657 (A0A2I4EHL6), LOC109020832 (A0A2I4HRX1), LOC109006941 (A0A6P9EDE3), LOC109011652 (A0A6P9ESJ8)
  prephenate + H(+) = 3-phenylpyruvate + CO2 + H2O [RHEA:21648]
  L-arogenate + H(+) = L-phenylalanine + CO2 + H2O [RHEA:12536]
